One subsystem of AGORA2 Alistipes onderdonkii ERR2230089, a genome-scale metabolic model of Alistipes onderdonkii ERR2230089, version 2.01: 10 reactions and 16 genes.

1. Hexosaminidase, EC 3.2.1.52
   N,N-diacetylchitobiose + H2O <=> 2 N-acetyl-D-glucosamine  (cytosol)
   Genes: ERR2230089.contigs.RAST.CDS.1537 or ERR2230089.contigs.RAST.CDS.826 or ERR2230089.contigs.RAST.CDS.1108 or ERR2230089.contigs.RAST.CDS.1534 or ERR2230089.contigs.RAST.CDS.2448 or ERR2230089.contigs.RAST.CDS.1684 or ERR2230089.contigs.RAST.CDS.2059 or ERR2230089.contigs.RAST.CDS.1642
   MetaNetX MNXR5635

2. N-Acetylglucosamine 2-Epimerase, EC 5.1.3.8
   N-acetyl-D-glucosamine <=> N-acetyl-D-mannosamine  (cytosol)
   Genes: ERR2230089.contigs.RAST.CDS.2604
   KEGG R01207; MetaNetX MNXR95247

3. UDP-N-acetyl-D-glucosamine 2-epimerase (Hydrolysis), EC 3.2.1.183, 5.1.3.14, 5.1.3.7
   H2O + UDP-N-acetyl-alpha-D-glucosamine(2-) <=> N-acetyl-D-mannosamine + H+ + UDP  (cytosol)
   Genes: ERR2230089.contigs.RAST.CDS.1479
   KEGG R00414; MetaNetX MNXR105025

4. UDP-N-Acetylglucosamine Diphosphorylase, EC 2.7.7.23
   N-Acetyl-D-glucosamine 1-phosphate + H+ + UTP => Diphosphate + UDP-N-acetyl-alpha-D-glucosamine(2-)  (cytosol)
   MetaNetX MNXR105033

5. UDP-N-acetylglucosamine 2-epimerase, EC 5.1.3.14
   UDP-N-acetyl-alpha-D-glucosamine(2-) <=> UDP-N-acetyl-D-mannosamine  (cytosol)
   Genes: ERR2230089.contigs.RAST.CDS.1479
   MetaNetX MNXR55976

6. UDP-N-Acetylglucosamine 4-Epimerase, EC 5.1.3.7
   UDP-N-acetyl-alpha-D-glucosamine(2-) <=> UDP-N-acetyl-D-galactosamine(2-)  (cytosol)
   Genes: ERR2230089.contigs.RAST.CDS.853
   MetaNetX MNXR55978

7. UDP-N-acetylglucosamine acyltransferase, EC 2.3.1.129
   (R)-3-Hydroxytetradecanoyl-[acyl-carrier protein] + UDP-N-acetyl-alpha-D-glucosamine(2-) <=> acyl carrier protein + UDP-3-O-(3-hydroxytetradecanoyl)-N-acetylglucosamine  (cytosol)
   Genes: ERR2230089.contigs.RAST.CDS.223
   MetaNetX MNXR38095

8. UDP-N-acetylglucosamine 1-carboxyvinyltransferase (EC 2.5.1.7)
   Phosphoenolpyruvate + UDP-N-acetyl-alpha-D-glucosamine(2-) <=> phosphate + UDP-N-acetyl-3-O-(1-carboxyvinyl)-D-glucosamine  (cytosol)
   Genes: ERR2230089.contigs.RAST.CDS.459
   MetaNetX MNXR55980

9. Glucosamine-6-Phosphate Deaminase, EC 3.5.99.6
   D-Glucosamine 6-phosphate + H2O => D-Fructose 6-phosphate + Ammonium  (cytosol)
   Genes: ERR2230089.contigs.RAST.CDS.3075 or ERR2230089.contigs.RAST.CDS.3074
   Rhea 12175; KEGG R00765; MetaNetX MNXR99905

10. Glutamine-Fructose-6-Phosphate Transaminase, EC 2.6.1.16
   D-Fructose 6-phosphate + L-glutamine => D-Glucosamine 6-phosphate + L-glutamate  (cytosol)
   Genes: ERR2230089.contigs.RAST.CDS.2014
   MetaNetX MNXR100107

Genes: ERR2230089.contigs.RAST.CDS.2604, ERR2230089.contigs.RAST.CDS.1537, ERR2230089.contigs.RAST.CDS.826, ERR2230089.contigs.RAST.CDS.1108, ERR2230089.contigs.RAST.CDS.1534, ERR2230089.contigs.RAST.CDS.2448, ERR2230089.contigs.RAST.CDS.1684, ERR2230089.contigs.RAST.CDS.2059, ERR2230089.contigs.RAST.CDS.1642, ERR2230089.contigs.RAST.CDS.3075, ERR2230089.contigs.RAST.CDS.3074, ERR2230089.contigs.RAST.CDS.2014, ERR2230089.contigs.RAST.CDS.1479, ERR2230089.contigs.RAST.CDS.853, ERR2230089.contigs.RAST.CDS.223, ERR2230089.contigs.RAST.CDS.459

Subsystem: Aminosugar metabolism